EMBL GEMs Pasteurella multocida ATCC 43137: Glycerophospholipid metabolism
Organism: Pasteurella multocida ATCC 43137
156 reactions and 19 genes.
The model file names no subsystems; reactions are grouped by the subsystem or pathway that their identifiers have in BiGG, VMH, KEGG or MetaCyc, so a group may be only a fragment of its pathway.

- Dodecanoyl-ACP (n-C12:0ACP) + H+ + Phosphate => Acyl carrier protein + Dodecanoly-phosphate (n-C12:0) in the cytosol. Acyl-(acyl carrier protein):phosphate acyltransferase (C12:0), encoded by acpP and WP_014326383.1.
- Dodecanoly-phosphate (n-C12:0) + Glycerol 3-phosphate => 1-dodecanoyl-sn-glycerol 3-phosphate + H+ + Phosphate in the cytosol. Acyl-phosphate:glycerol-3-phosphate acyltransferase (C12:0), encoded by plsY.
- 1-dodecanoyl-sn-glycerol 3-phosphate + Dodecanoyl-ACP (n-C12:0ACP) => Acyl carrier protein + 1,2-didodecanoyl-sn-glycerol 3-phosphate in the cytosol. 1-tetradecanoyl-sn-glycerol 3-phosphate O-acyltransferase (n-C12:0) (EC 2.3.1.51), encoded by A6J57_RS07050 or A6J57_RS06440.
- CTP + H+ + 1,2-didodecanoyl-sn-glycerol 3-phosphate => CDP-1,2-didodecanoylglycerol + Diphosphate in the cytosol. CDP-diacylglycerol synthetase (n-C12:0) (EC 2.7.7.41), encoded by A6J57_RS06445 or A6J57_RS06385.
- CDP-1,2-didodecanoylglycerol + Glycerol 3-phosphate => CMP + H+ + Phosphatidylglycerophosphate (didodecanoyl, n-C12:0) in the cytosol. Phosphatidylglycerol synthase (n-C12:0) (EC 2.7.8.5), encoded by pgsA.
- H2O + Phosphatidylglycerophosphate (didodecanoyl, n-C12:0) => Phosphatidylglycerol (didodecanoyl, n-C12:0) + Phosphate in the cytosol. Phosphatidylglycerol phosphate phosphatase (n-C14:0) (EC 3.1.3.27), encoded by WP_014326070.1 or A6J57_RS09345.
- CDP-1,2-didodecanoylglycerol + L-Serine => CMP + H+ + Phosphatidylserine (didodecanoyl, n-C12:0) in the cytosol. Phosphatidylserine syntase (n-C12:0) (EC 2.7.8.8), encoded by WP_005724911.1.
- H+ + Phosphatidylserine (didodecanoyl, n-C12:0) => CO2 + Phosphatidylethanolamine (didodecanoyl, n-C12:0) in the cytosol. Phosphatidylserine decarboxylase (n-C12:0) (EC 4.1.1.65), encoded by WP_005719369.1.
- H2O + 1,2-didodecanoyl-sn-glycerol 3-phosphate => 1,2-Diacyl-sn-glycerol (didodecanoyl, n-C12:0) + Phosphate in the cytosol. Phosphatidate phosphatase (n-C12:0), encoded by A6J57_RS09345.
- 1,2-Diacyl-sn-glycerol (didodecanoyl, n-C12:0) + ATP => ADP + H+ + 1,2-didodecanoyl-sn-glycerol 3-phosphate in the cytosol. Diacylglycerol kinase (n-C12:0), encoded by A6J57_RS05835.
- Dodecanoly-phosphate (n-C12:0) + H2O => Dodecanoate (n-C12:0) + 2 H+ + Phosphate in the cytosol. Acylphosphatase (C12:0), encoded by WP_005721630.1.
- 2-Acyl-sn-glycero-3-phosphoethanolamine (n-C12:0) + ATP + Dodecanoate (n-C12:0) => AMP + Phosphatidylethanolamine (didodecanoyl, n-C12:0) + Diphosphate in the cytosol. 2-acyl-glycerophospho-ethanolamine acyltransferase (n-C12:0), no gene assigned.
- H+ + Myristoyl-ACP (n-C14:0ACP) + Phosphate => Acyl carrier protein + Tetradecanoyl-phosphate (n-C14:0) in the cytosol. Acyl-(acyl carrier protein):phosphate acyltransferase (C14:0), encoded by acpP and WP_014326383.1.
- Glycerol 3-phosphate + Tetradecanoyl-phosphate (n-C14:0) => 1-tetradecanoyl-sn-glycerol 3-phosphate + H+ + Phosphate in the cytosol. Acyl-phosphate:glycerol-3-phosphate acyltransferase (C14:0), encoded by plsY.
- 1-tetradecanoyl-sn-glycerol 3-phosphate + Myristoyl-ACP (n-C14:0ACP) => Acyl carrier protein + 1,2-ditetradecanoyl-sn-glycerol 3-phosphate in the cytosol. 1-tetradecanoyl-sn-glycerol 3-phosphate O-acyltransferase (n-C14:0) (EC 2.3.1.51), encoded by A6J57_RS07050.
- CTP + H+ + 1,2-ditetradecanoyl-sn-glycerol 3-phosphate => CDP-1,2-ditetradecanoylglycerol + Diphosphate in the cytosol. CDP-diacylglycerol synthetase (n-C14:0) (EC 2.7.7.41), encoded by A6J57_RS06445 or A6J57_RS06385.
- CDP-1,2-ditetradecanoylglycerol + Glycerol 3-phosphate => CMP + H+ + Phosphatidylglycerophosphate (ditetradecanoyl, n-C14:0) in the cytosol. Phosphatidylglycerol synthase (n-C14:0), encoded by pgsA.
- H2O + Phosphatidylglycerophosphate (ditetradecanoyl, n-C14:0) => Phosphatidylglycerol (ditetradecanoyl, n-C14:0) + Phosphate in the cytosol. Phosphatidylglycerol phosphate phosphatase (n-C14:0), encoded by WP_014326070.1 or A6J57_RS09345.
- CDP-1,2-ditetradecanoylglycerol + L-Serine => CMP + H+ + Phosphatidylserine (ditetradecanoyl, n-C14:0) in the cytosol. Phosphatidylserine syntase (n-C14:0), encoded by WP_005724911.1.
- H+ + Phosphatidylserine (ditetradecanoyl, n-C14:0) => CO2 + Phosphatidylethanolamine (ditetradecanoyl, n-C14:0) in the cytosol. Phosphatidylserine decarboxylase (n-C14:0), encoded by WP_005719369.1.
- H2O + 1,2-ditetradecanoyl-sn-glycerol 3-phosphate => 1,2-Diacyl-sn-glycerol (ditetradecanoyl, n-C14:0) + Phosphate in the cytosol. Phosphatidate phosphatase (n-C14:0), encoded by A6J57_RS09345.
- 1,2-Diacyl-sn-glycerol (ditetradecanoyl, n-C14:0) + ATP => ADP + H+ + 1,2-ditetradecanoyl-sn-glycerol 3-phosphate in the cytosol. Diacylglycerol kinase (n-C14:0), encoded by A6J57_RS05835.
- H2O + Tetradecanoyl-phosphate (n-C14:0) => 2 H+ + Phosphate + Tetradecanoate (n-C14:0) in the cytosol. Acylphosphatase (C14:0), encoded by WP_005721630.1.
- H+ + Phosphate + Cis-tetradec-7-enoyl-[acyl-carrier protein] (n-C14:1) => Acyl carrier protein + Tetradecanoyl-phosphate (n-C14:1) in the cytosol. Acyl-(acyl carrier protein):phosphate acyltransferase (C14:1), encoded by acpP and WP_014326383.1.
- Glycerol 3-phosphate + Tetradecanoyl-phosphate (n-C14:1) => 1-tetradec-7-enoyl-sn-glycerol 3-phosphate + H+ + Phosphate in the cytosol. Acyl-phosphate:glycerol-3-phosphate acyltransferase (C14:1), encoded by plsY.
- 1-tetradec-7-enoyl-sn-glycerol 3-phosphate + Cis-tetradec-7-enoyl-[acyl-carrier protein] (n-C14:1) => Acyl carrier protein + 1,2-ditetradec-7-enoyl-sn-glycerol 3-phosphate in the cytosol. 1-tetradec-7-enoyl-sn-glycerol 3-phosphate O-acyltransferase (n-C14:1) (EC 2.3.1.51), encoded by A6J57_RS07050.
- CTP + H+ + 1,2-ditetradec-7-enoyl-sn-glycerol 3-phosphate => CDP-1,2-ditetradec-7-enoylglycerol + Diphosphate in the cytosol. CDP-diacylglycerol synthetase (n-C14:1) (EC 2.7.7.41), encoded by A6J57_RS06445 or A6J57_RS06385.
- CDP-1,2-ditetradec-7-enoylglycerol + Glycerol 3-phosphate => CMP + H+ + Phosphatidylglycerophosphate (ditetradec-7-enoyl, n-C14:1) in the cytosol. Phosphatidylglycerol synthase (n-C14:1), encoded by pgsA.
- H2O + Phosphatidylglycerophosphate (ditetradec-7-enoyl, n-C14:1) => Phosphatidylglycerol (ditetradec-7-enoyl, n-C14:1) + Phosphate in the cytosol. Phosphatidylglycerol phosphate phosphatase (n-C14:1), encoded by WP_014326070.1 or A6J57_RS09345.
- CDP-1,2-ditetradec-7-enoylglycerol + L-Serine => CMP + H+ + Phosphatidylserine (ditetradec-7-enoyl, n-C14:1) in the cytosol. Phosphatidylserine syntase (n-C14:1), encoded by WP_005724911.1.
- H+ + Phosphatidylserine (ditetradec-7-enoyl, n-C14:1) => CO2 + Phosphatidylethanolamine (ditetradec-7-enoyl, n-C14:1) in the cytosol. Phosphatidylserine decarboxylase (n-C14:1), encoded by WP_005719369.1.
- H2O + 1,2-ditetradec-7-enoyl-sn-glycerol 3-phosphate => 1,2-Diacyl-sn-glycerol (ditetradec-7-enoyl, n-C14:1) + Phosphate in the cytosol. Phosphatidate phosphatase (n-C14:1), encoded by A6J57_RS09345.
- 1,2-Diacyl-sn-glycerol (ditetradec-7-enoyl, n-C14:1) + ATP => ADP + H+ + 1,2-ditetradec-7-enoyl-sn-glycerol 3-phosphate in the cytosol. Diacylglycerol kinase (n-C14:1), encoded by A6J57_RS05835.
- H2O + Tetradecanoyl-phosphate (n-C14:1) => 2 H+ + Phosphate + Tetradecenoate (n-C14:1) in the cytosol. Acylphosphatase (C14:1), encoded by WP_005721630.1.
- 2-Acyl-sn-glycero-3-phosphoethanolamine (n-C14:1) + ATP + Tetradecenoate (n-C14:1) => AMP + Phosphatidylethanolamine (ditetradec-7-enoyl, n-C14:1) + Diphosphate in the cytosol. 2-acyl-glycerophospho-ethanolamine acyltransferase (n-C14:1), no gene assigned.
- H+ + Palmitoyl-ACP (n-C16:0ACP) + Phosphate => Acyl carrier protein + Hexadecanoyl-phosphate (n-C16:0) in the cytosol. Acyl-(acyl carrier protein):phosphate acyltransferase (C16:0), encoded by acpP and WP_014326383.1.
- Glycerol 3-phosphate + Hexadecanoyl-phosphate (n-C16:0) => 1-hexadecanoyl-sn-glycerol 3-phosphate + H+ + Phosphate in the cytosol. Acyl-phosphate:glycerol-3-phosphate acyltransferase (C16:0), encoded by plsY.
- 1-hexadecanoyl-sn-glycerol 3-phosphate + Palmitoyl-ACP (n-C16:0ACP) => Acyl carrier protein + 1,2-dihexadecanoyl-sn-glycerol 3-phosphate in the cytosol. 1-hexadecanoyl-sn-glycerol 3-phosphate O-acyltransferase (n-C16:0) (EC 2.3.1.51), encoded by A6J57_RS07050 or A6J57_RS06440.
- CTP + H+ + 1,2-dihexadecanoyl-sn-glycerol 3-phosphate => CDP-1,2-dihexadecanoylglycerol + Diphosphate in the cytosol. CDP-diacylglycerol synthetase (n-C16:0) (EC 2.7.7.41), encoded by A6J57_RS06445 or A6J57_RS06385.
- CDP-1,2-dihexadecanoylglycerol + Myo-Inositol => CMP + H+ + Phosphatidyl 1D myo inositol in the cytosol. CDPPT160, no gene assigned.
- CDP-1,2-dihexadecanoylglycerol + Glycerol 3-phosphate => CMP + H+ + Phosphatidylglycerophosphate (dihexadecanoyl, n-C16:0) in the cytosol. Phosphatidylglycerol synthase (n-C16:0) (EC 2.7.8.5), encoded by pgsA.
- H2O + Phosphatidylglycerophosphate (dihexadecanoyl, n-C16:0) => Phosphatidylglycerol (dihexadecanoyl, n-C16:0) + Phosphate in the cytosol. Phosphatidylglycerol phosphate phosphatase (n-C16:0) (EC 3.1.3.27), encoded by WP_014326070.1 or A6J57_RS09345.
- CDP-1,2-dihexadecanoylglycerol + L-Serine => CMP + H+ + Phosphatidylserine (dihexadecanoyl, n-C16:0) in the cytosol. Phosphatidylserine syntase (n-C16:0) (EC 2.7.8.8), encoded by WP_005724911.1.
- H+ + Phosphatidylserine (dihexadecanoyl, n-C16:0) => CO2 + Phosphatidylethanolamine (dihexadecanoyl, n-C16:0) in the cytosol. Phosphatidylserine decarboxylase (n-C16:0) (EC 4.1.1.65), encoded by WP_005719369.1.
- H2O + 1,2-dihexadecanoyl-sn-glycerol 3-phosphate => 1,2-Diacyl-sn-glycerol (dihexadecanoyl, n-C16:0) + Phosphate in the cytosol. Phosphatidate phosphatase (n-C16:0) (EC 3.1.3.4), encoded by A6J57_RS09345.
- 1,2-Diacyl-sn-glycerol (dihexadecanoyl, n-C16:0) + ATP => ADP + H+ + 1,2-dihexadecanoyl-sn-glycerol 3-phosphate in the cytosol. Diacylglycerol kinase (n-C16:0) (EC 2.7.1.107), encoded by A6J57_RS05835.
- H2O + Hexadecanoyl-phosphate (n-C16:0) => 2 H+ + Hexadecanoate (n-C16:0) + Phosphate in the cytosol. Acylphosphatase (C16:0), encoded by WP_005721630.1.
- H+ + Cis-hexadec-9-enoyl-[acyl-carrier protein] (n-C16:1) + Phosphate => Acyl carrier protein + Hexadecanoyl-phosphate (n-C16:1) in the cytosol. Acyl-(acyl carrier protein):phosphate acyltransferase (C16:1), encoded by acpP and WP_014326383.1.
- Glycerol 3-phosphate + Hexadecanoyl-phosphate (n-C16:1) => 1-hexadec-9-enoyl-sn-glycerol 3-phosphate + H+ + Phosphate in the cytosol. Acyl-phosphate:glycerol-3-phosphate acyltransferase (C16:1), encoded by plsY.
- 1-hexadec-9-enoyl-sn-glycerol 3-phosphate + Cis-hexadec-9-enoyl-[acyl-carrier protein] (n-C16:1) => Acyl carrier protein + 1,2-dihexadec-9-enoyl-sn-glycerol 3-phosphate in the cytosol. 1-hexadec-7-enoyl-sn-glycerol 3-phosphate O-acyltransferase (n-C16:1) (EC 2.3.1.51), encoded by A6J57_RS07050 or A6J57_RS06440.
- CTP + H+ + 1,2-dihexadec-9-enoyl-sn-glycerol 3-phosphate => CDP-1,2-dihexadec-9-enoylglycerol + Diphosphate in the cytosol. CDP-diacylglycerol synthetase (n-C16:1) (EC 2.7.7.41), encoded by A6J57_RS06445 or A6J57_RS06385.
- CDP-1,2-dihexadec-9-enoylglycerol + Glycerol 3-phosphate => CMP + H+ + Phosphatidylglycerophosphate (dihexadec-9-enoyl, n-C16:1) in the cytosol. Phosphatidylglycerol synthase (n-C16:1) (EC 2.7.8.5), encoded by pgsA.
- H2O + Phosphatidylglycerophosphate (dihexadec-9-enoyl, n-C16:1) => Phosphatidylglycerol (dihexadec-9-enoyl, n-C16:1) + Phosphate in the cytosol. Phosphatidylglycerol phosphate phosphatase (n-C16:1) (EC 3.1.3.27), encoded by WP_014326070.1 or A6J57_RS09345.
- CDP-1,2-dihexadec-9-enoylglycerol + L-Serine => CMP + H+ + Phosphatidylserine (dihexadec-9-enoyl, n-C16:1) in the cytosol. Phosphatidylserine syntase (n-C16:1) (EC 2.7.8.8), encoded by WP_005724911.1.
- H+ + Phosphatidylserine (dihexadec-9-enoyl, n-C16:1) => CO2 + Phosphatidylethanolamine (dihexadec-9enoyl, n-C16:1) in the cytosol. Phosphatidylserine decarboxylase (n-C16:1) (EC 4.1.1.65), encoded by WP_005719369.1.
- H2O + 1,2-dihexadec-9-enoyl-sn-glycerol 3-phosphate => 1,2-Diacyl-sn-glycerol (dihexadec-9-enoyl, n-C16:1) + Phosphate in the cytosol. Phosphatidate phosphatase (n-C16:1), encoded by A6J57_RS09345.
- 1,2-Diacyl-sn-glycerol (dihexadec-9-enoyl, n-C16:1) + ATP => ADP + H+ + 1,2-dihexadec-9-enoyl-sn-glycerol 3-phosphate in the cytosol. Diacylglycerol kinase (n-C16:1), encoded by A6J57_RS05835.
- H2O + Hexadecanoyl-phosphate (n-C16:1) => 2 H+ + Hexadecenoate (n-C16:1) + Phosphate in the cytosol. Acylphosphatase (C16:1), encoded by WP_005721630.1.
- H+ + Octadecanoyl-ACP (n-C18:0ACP) + Phosphate => Acyl carrier protein + Octadecanoyl-phosphate (n-C18:0) in the cytosol. Acyl-(acyl carrier protein):phosphate acyltransferase (C18:0), encoded by acpP and WP_014326383.1.
- Glycerol 3-phosphate + Octadecanoyl-phosphate (n-C18:0) => 1-octadecanoyl-sn-glycerol 3-phosphate + H+ + Phosphate in the cytosol. Acyl-phosphate:glycerol-3-phosphate acyltransferase (C18:0), encoded by plsY.
- 1-octadecanoyl-sn-glycerol 3-phosphate + Octadecanoyl-ACP (n-C18:0ACP) => Acyl carrier protein + 1,2-dioctadecanoyl-sn-glycerol 3-phosphate in the cytosol. 1-octadecanoyl-sn-glycerol 3-phosphate O-acyltransferase (n-C18:0) (EC 2.3.1.51), encoded by A6J57_RS07050 or A6J57_RS06440.
- CTP + H+ + 1,2-dioctadecanoyl-sn-glycerol 3-phosphate => CDP-1,2-dioctadecanoylglycerol + Diphosphate in the cytosol. CDP-diacylglycerol synthetase (n-C18:0) (EC 2.7.7.41), encoded by A6J57_RS06445 or A6J57_RS06385.
- CDP-1,2-dioctadecanoylglycerol + Glycerol 3-phosphate => CMP + H+ + Phosphatidylglycerophosphate (dioctadecanoyl, n-C18:0) in the cytosol. Phosphatidylglycerol synthase (n-C18:0) (EC 2.7.8.5), encoded by pgsA.
- H2O + Phosphatidylglycerophosphate (dioctadecanoyl, n-C18:0) => Phosphatidylglycerol (dioctadecanoyl, n-C18:0) + Phosphate in the cytosol. Phosphatidylglycerol phosphate phosphatase (n-C18:0) (EC 3.1.3.27), encoded by WP_014326070.1 or A6J57_RS09345.
- CDP-1,2-dioctadecanoylglycerol + L-Serine => CMP + H+ + Phosphatidylserine (dioctadecanoyl, n-C18:0) in the cytosol. Phosphatidylserine syntase (n-C18:0) (EC 2.7.8.8), encoded by WP_005724911.1.
- H+ + Phosphatidylserine (dioctadecanoyl, n-C18:0) => CO2 + Phosphatidylethanolamine (dioctadecanoyl, n-C18:0) in the cytosol. Phosphatidylserine decarboxylase (n-C18:0) (EC 4.1.1.65), encoded by WP_005719369.1.
- H2O + 1,2-dioctadecanoyl-sn-glycerol 3-phosphate => 1,2-Diacyl-sn-glycerol (dioctadecanoyl, n-C18:0) + Phosphate in the cytosol. Phosphatidate phosphatase (n-C18:0), encoded by A6J57_RS09345.
- 1,2-Diacyl-sn-glycerol (dioctadecanoyl, n-C18:0) + ATP => ADP + H+ + 1,2-dioctadecanoyl-sn-glycerol 3-phosphate in the cytosol. Diacylglycerol kinase (n-C18:0), encoded by A6J57_RS05835.
- H2O + Octadecanoyl-phosphate (n-C18:0) => 2 H+ + Octadecanoate (n-C18:0) + Phosphate in the cytosol. Acylphosphatase (C18:0), encoded by WP_005721630.1.
- H+ + Cis-octadec-11-enoyl-[acyl-carrier protein] (n-C18:1) + Phosphate => Acyl carrier protein + Octadecanoyl-phosphate (n-C18:1) in the cytosol. Acyl-(acyl carrier protein):phosphate acyltransferase (C18:1), encoded by acpP and WP_014326383.1.
- Glycerol 3-phosphate + Octadecanoyl-phosphate (n-C18:1) => 1-octadec-11-enoyl-sn-glycerol 3-phosphate + H+ + Phosphate in the cytosol. Acyl-phosphate:glycerol-3-phosphate acyltransferase (C18:1), encoded by plsY.
- 1-octadec-11-enoyl-sn-glycerol 3-phosphate + Cis-octadec-11-enoyl-[acyl-carrier protein] (n-C18:1) => Acyl carrier protein + 1,2-dioctadec-11-enoyl-sn-glycerol 3-phosphate in the cytosol. 1-octadec-7-enoyl-sn-glycerol 3-phosphate O-acyltransferase (n-C18:1) (EC 2.3.1.51), encoded by A6J57_RS07050 or A6J57_RS06440.
- CTP + H+ + 1,2-dioctadec-11-enoyl-sn-glycerol 3-phosphate => CDP-1,2-dioctadec-11-enoylglycerol + Diphosphate in the cytosol. CDP-diacylglycerol synthetase (n-C18:1) (EC 2.7.7.41), encoded by A6J57_RS06445 or A6J57_RS06385.
- CDP-1,2-dioctadec-11-enoylglycerol + Glycerol 3-phosphate => CMP + H+ + Phosphatidylglycerophosphate (dioctadec-11-enoyl, n-C18:1) in the cytosol. Phosphatidylglycerol synthase (n-C18:1) (EC 2.7.8.5), encoded by pgsA.
- H2O + Phosphatidylglycerophosphate (dioctadec-11-enoyl, n-C18:1) => Phosphatidylglycerol (dioctadec-11-enoyl, n-C18:1) + Phosphate in the cytosol. Phosphatidylglycerol phosphate phosphatase (n-C18:1) (EC 3.1.3.27), encoded by WP_014326070.1 or A6J57_RS09345.
- CDP-1,2-dioctadec-11-enoylglycerol + L-Serine => CMP + H+ + Phosphatidylserine (dioctadec-11-enoyl, n-C18:1) in the cytosol. Phosphatidylserine syntase (n-C18:1) (EC 2.7.8.8), encoded by WP_005724911.1.
- H+ + Phosphatidylserine (dioctadec-11-enoyl, n-C18:1) => CO2 + Phosphatidylethanolamine (dioctadec-11-enoyl, n-C18:1) in the cytosol. Phosphatidylserine decarboxylase (n-C18:1) (EC 4.1.1.65), encoded by WP_005719369.1.
- H2O + 1,2-dioctadec-11-enoyl-sn-glycerol 3-phosphate => 1,2-Diacyl-sn-glycerol (dioctadec-11-enoyl, n-C18:1) + Phosphate in the cytosol. Phosphatidate phosphatase (n-C18:1), encoded by A6J57_RS09345.
- 1,2-Diacyl-sn-glycerol (dioctadec-11-enoyl, n-C18:1) + ATP => ADP + H+ + 1,2-dioctadec-11-enoyl-sn-glycerol 3-phosphate in the cytosol. Diacylglycerol kinase (n-C18:1), encoded by A6J57_RS05835.
- H2O + Octadecanoyl-phosphate (n-C18:1) => 2 H+ + Octadecenoate (n-C18:1) + Phosphate in the cytosol. Acylphosphatase (C18:1), encoded by WP_005721630.1.
- Dihydroxyacetone phosphate + H+ + Nicotinamide adenine dinucleotide phosphate - reduced => Glycerol 3-phosphate + Nicotinamide adenine dinucleotide phosphate in the cytosol. Glycerol-3-phosphate dehydrogenase (NADP) (EC 1.1.1.94), encoded by gpsA.
- Dodecanoyl-ACP (n-C12:0ACP) + Glycerol 3-phosphate => 1-dodecanoyl-sn-glycerol 3-phosphate + Acyl carrier protein in the cytosol. Glycerol-3-phosphate acyltransferase (C12:0) (EC 2.3.1.15), encoded by WP_016504462.1 or (acpP and WP_016504462.1).
- Glycerol 3-phosphate + Myristoyl-ACP (n-C14:0ACP) => 1-tetradecanoyl-sn-glycerol 3-phosphate + Acyl carrier protein in the cytosol. Glycerol-3-phosphate acyltransferase (C14:0) (EC 2.3.1.15), encoded by WP_016504462.1 or (acpP and WP_016504462.1).
- Glycerol 3-phosphate + Cis-tetradec-7-enoyl-[acyl-carrier protein] (n-C14:1) => 1-tetradec-7-enoyl-sn-glycerol 3-phosphate + Acyl carrier protein in the cytosol. Glycerol-3-phosphate acyltransferase (C14:1) (EC 2.3.1.15), encoded by WP_016504462.1 or (acpP and WP_016504462.1).
- Glycerol 3-phosphate + Palmitoyl-ACP (n-C16:0ACP) => 1-hexadecanoyl-sn-glycerol 3-phosphate + Acyl carrier protein in the cytosol. Glycerol-3-phosphate acyltransferase (C16:0) (EC 2.3.1.15), encoded by WP_016504462.1 or (acpP and WP_016504462.1).
- Glycerol 3-phosphate + Cis-hexadec-9-enoyl-[acyl-carrier protein] (n-C16:1) => 1-hexadec-9-enoyl-sn-glycerol 3-phosphate + Acyl carrier protein in the cytosol. Glycerol-3-phosphate acyltransferase (C16:1) (EC 2.3.1.15), encoded by WP_016504462.1 or (acpP and WP_016504462.1).
- Glycerol 3-phosphate + Octadecanoyl-ACP (n-C18:0ACP) => 1-octadecanoyl-sn-glycerol 3-phosphate + Acyl carrier protein in the cytosol. Glycerol-3-phosphate acyltransferase (C18:0) (EC 2.3.1.15), encoded by WP_016504462.1 or (acpP and WP_016504462.1).
- Glycerol 3-phosphate + Cis-octadec-11-enoyl-[acyl-carrier protein] (n-C18:1) => 1-octadec-11-enoyl-sn-glycerol 3-phosphate + Acyl carrier protein in the cytosol. Glycerol-3-phosphate acyltransferase (C18:1) (EC 2.3.1.15), encoded by WP_016504462.1 or (acpP and WP_016504462.1).
- Sn-Glycero-3-phosphocholine + H2O => Choline + Glycerol 3-phosphate + H+ in the periplasm. Glycerophosphodiester phosphodiesterase (Glycerophosphocholine) (EC 3.1.4.46), no gene assigned.
- Glycerophosphoserine + H2O => Glycerol 3-phosphate + H+ + L-Serine in the periplasm. Glycerophosphodiester phosphodiesterase (Glycerophosphoserine) (EC 3.1.4.46), no gene assigned.
- Sn-Glycero-3-phospho-1-inositol + H2O => Glycerol 3-phosphate + H+ + Myo-Inositol in the periplasm. Glycerophosphodiester phosphodiesterase (Glycerophosphoinositol) (EC 3.1.4.44), no gene assigned.
- 2-dodecanoyl-sn-glycerol 3-phosphate + H2O => Dodecanoate (n-C12:0) + Glycerol 3-phosphate + 2 H+ in the cytosol. Lysophospholipase L2 (2-acylglycerophosphotidate, n-C12:0) (EC 3.1.1.5), encoded by WP_005718501.1.
- 2-tetradecanoyl-sn-glycerol 3-phosphate + H2O => Glycerol 3-phosphate + 2 H+ + Tetradecanoate (n-C14:0) in the cytosol. Lysophospholipase L2 (2-acylglycerophosphotidate, n-C14:0) (EC 3.1.1.5), encoded by WP_005718501.1.
- 2-tetradec-7-enoyl-sn-glycerol 3-phosphate + H2O => Glycerol 3-phosphate + 2 H+ + Tetradecenoate (n-C14:1) in the cytosol. Lysophospholipase L2 (2-acylglycerophosphotidate, n-C14:1) (EC 3.1.1.5), encoded by WP_005718501.1.
- 2-hexadecanoyl-sn-glycerol 3-phosphate + H2O => Glycerol 3-phosphate + 2 H+ + Hexadecanoate (n-C16:0) in the cytosol. Lysophospholipase L2 (2-acylglycerophosphotidate, n-C16:0) (EC 3.1.1.5), encoded by WP_005718501.1.
- 2-hexadec-9-enoyl-sn-glycerol 3-phosphate + H2O => Glycerol 3-phosphate + 2 H+ + Hexadecenoate (n-C16:1) in the cytosol. Lysophospholipase L2 (2-acylglycerophosphotidate, n-C16:1), encoded by WP_005718501.1.
- 2-octadecanoyl-sn-glycerol 3-phosphate + H2O => Glycerol 3-phosphate + 2 H+ + Octadecanoate (n-C18:0) in the cytosol. Lysophospholipase L2 (2-acylglycerophosphotidate, n-C18:0) (EC 3.1.1.5), encoded by WP_005718501.1.
- 2-octadec-11-enoyl-sn-glycerol 3-phosphate + H2O => Glycerol 3-phosphate + 2 H+ + Octadecenoate (n-C18:1) in the cytosol. Lysophospholipase L2 (2-acylglycerophosphotidate, n-C18:1), encoded by WP_005718501.1.
- 2-Acyl-sn-glycero-3-phosphoethanolamine (n-C12:0) + H2O => Dodecanoate (n-C12:0) + Sn-Glycero-3-phosphoethanolamine + H+ in the cytosol. Lysophospholipase L2 (2-acylglycerophosphoethanolamine, n-C12:0), encoded by WP_005718501.1.
- Sn-Glycero-3-phosphoethanolamine + H2O => Ethanolamine + Glycerol 3-phosphate + H+ in the cytosol. Glycerophosphodiester phosphodiesterase (Glycerophosphoethanolamine) (EC 3.1.4.46), no gene assigned.
- 2-Acyl-sn-glycero-3-phosphoethanolamine (n-C14:0) + H2O => Sn-Glycero-3-phosphoethanolamine + H+ + Tetradecanoate (n-C14:0) in the cytosol. Lysophospholipase L2 (2-acylglycerophosphoethanolamine, n-C14:0), encoded by WP_005718501.1.
- 2-Acyl-sn-glycero-3-phosphoethanolamine (n-C14:1) + H2O => Sn-Glycero-3-phosphoethanolamine + H+ + Tetradecenoate (n-C14:1) in the cytosol. Lysophospholipase L2 (2-acylglycerophosphoethanolamine, n-C14:1), encoded by WP_005718501.1.
- 2-Acyl-sn-glycero-3-phosphoethanolamine (n-C16:0) + H2O => Sn-Glycero-3-phosphoethanolamine + H+ + Hexadecanoate (n-C16:0) in the cytosol. Lysophospholipase L2 (2-acylglycerophosphoethanolamine, n-C16:0) (EC 3.1.1.5), encoded by WP_005718501.1.
- 2-Acyl-sn-glycero-3-phosphoethanolamine (n-C16:1) + H2O => Sn-Glycero-3-phosphoethanolamine + H+ + Hexadecenoate (n-C16:1) in the cytosol. Lysophospholipase L2 (2-acylglycerophosphoethanolamine, n-C16:1), encoded by WP_005718501.1.
- 2-Acyl-sn-glycero-3-phosphoethanolamine (n-C18:0) + H2O => Sn-Glycero-3-phosphoethanolamine + H+ + Octadecanoate (n-C18:0) in the cytosol. Lysophospholipase L2 (2-acylglycerophosphoethanolamine, n-C18:0) (EC 3.1.1.5), encoded by WP_005718501.1.
- 2-Acyl-sn-glycero-3-phosphoethanolamine (n-C18:1) + H2O => Sn-Glycero-3-phosphoethanolamine + H+ + Octadecenoate (n-C18:1) in the cytosol. Lysophospholipase L2 (2-acylglycerophosphoethanolamine, n-C18:1), encoded by WP_005718501.1.
- 2-Acyl-sn-glycero-3-phosphoglycerol (n-C12:0) + H2O => Dodecanoate (n-C12:0) + Glycerophosphoglycerol + H+ in the cytosol. Lysophospholipase L2 (2-acylglycerophosphoglycerol, n-C12:0), encoded by WP_005718501.1.
- Glycerophosphoglycerol + H2O => Glycerol + Glycerol 3-phosphate + H+ in the cytosol. Glycerophosphodiester phosphodiesterase (Glycerophosphoglycerol) (EC 3.1.4.46), no gene assigned.
- 2-Acyl-sn-glycero-3-phosphoglycerol (n-C14:0) + H2O => Glycerophosphoglycerol + H+ + Tetradecanoate (n-C14:0) in the cytosol. Lysophospholipase L2 (2-acylglycerophosphoglycerol, n-C14:0), encoded by WP_005718501.1.
- 2-Acyl-sn-glycero-3-phosphoglycerol (n-C14:1) + H2O => Glycerophosphoglycerol + H+ + Tetradecenoate (n-C14:1) in the cytosol. Lysophospholipase L2 (2-acylglycerophosphoglycerol, n-C14:1), encoded by WP_005718501.1.
- 2-Acyl-sn-glycero-3-phosphoglycerol (n-C16:0) + H2O => Glycerophosphoglycerol + H+ + Hexadecanoate (n-C16:0) in the cytosol. Lysophospholipase L2 (2-acylglycerophosphoglycerol, n-C16:0), encoded by WP_005718501.1.
- 2-Acyl-sn-glycero-3-phosphoglycerol (n-C16:1) + H2O => Glycerophosphoglycerol + H+ + Hexadecenoate (n-C16:1) in the cytosol. Lysophospholipase L2 (2-acylglycerophosphoglycerol, n-C16:1), encoded by WP_005718501.1.
- 2-Acyl-sn-glycero-3-phosphoglycerol (n-C18:0) + H2O => Glycerophosphoglycerol + H+ + Octadecanoate (n-C18:0) in the cytosol. Lysophospholipase L2 (2-acylglycerophosphoglycerol, n-C18:0), encoded by WP_005718501.1.
- 2-Acyl-sn-glycero-3-phosphoglycerol (n-C18:1) + H2O => Glycerophosphoglycerol + H+ + Octadecenoate (n-C18:1) in the cytosol. Lysophospholipase L2 (2-acylglycerophosphoglycerol, n-C18:1), encoded by WP_005718501.1.
- H2O + 1,2-dioctadec-11-enoyl-sn-glycerol 3-phosphate => 1,2-Diacyl-sn-glycerol (dioctadec-11-enoyl, n-C18:1) + Phosphate in the periplasm. Phosphatidate phosphatase (periplasmic, n-C18:1), encoded by A6J57_RS09345.
- H2O + Phosphatidylglycerophosphate (didodecanoyl, n-C12:0) => Phosphatidylglycerol (didodecanoyl, n-C12:0) + Phosphate in the periplasm. Phosphatidylglycerol phosphate phosphatase (periplasm, n-C14:0) (EC 3.1.3.27), encoded by WP_014326070.1 or A6J57_RS09345.
- 2 Phosphatidylglycerol (didodecanoyl, n-C12:0) <=> Cardiolipin (tetradodecanoyl, n-C12:0) + Glycerol in the periplasm. Cardiolipin synthase (periplasmic, n-C12:0), encoded by A6J57_RS04030.
- Cardiolipin (tetradodecanoyl, n-C12:0) + H2O => H+ + 1,2-didodecanoyl-sn-glycerol 3-phosphate + Phosphatidylglycerol (didodecanoyl, n-C12:0) in the periplasm. Cardiolipin hydrolase (periplasm, n-C12:0), no gene assigned.
- H2O + 1,2-didodecanoyl-sn-glycerol 3-phosphate => 1,2-Diacyl-sn-glycerol (didodecanoyl, n-C12:0) + Phosphate in the periplasm. Phosphatidate phosphatase (periplasmic, n-C12:0), encoded by A6J57_RS09345.
- H2O + 1,2-didodecanoyl-sn-glycerol 3-phosphate => 2-dodecanoyl-sn-glycerol 3-phosphate + Dodecanoate (n-C12:0) in the periplasm. Phospholipase A1 (phosphatidate, n-C12:0) (periplasm) (EC 3.1.1.32), encoded by WP_016504455.1.
- H2O + Phosphatidylglycerol (didodecanoyl, n-C12:0) => 2-Acyl-sn-glycero-3-phosphoglycerol (n-C12:0) + Dodecanoate (n-C12:0) + H+ in the periplasm. Phospholipase A1 (phosphatidylglycerol, n-C12:0) (periplasm), encoded by WP_016504455.1.
- 2 Phosphatidylglycerol (ditetradec-7-enoyl, n-C14:1) <=> Cardiolipin (tetratetradec-7-enoyl, n-C14:1) + Glycerol in the periplasm. Cardiolipin synthase (periplasmic, n-C14:1), encoded by A6J57_RS04030.
- Cardiolipin (tetratetradec-7-enoyl, n-C14:1) + H2O => H+ + 1,2-ditetradec-7-enoyl-sn-glycerol 3-phosphate + Phosphatidylglycerol (ditetradec-7-enoyl, n-C14:1) in the periplasm. Cardiolipin hydrolase (periplasm, n-C14:1), no gene assigned.
- H2O + 1,2-ditetradec-7-enoyl-sn-glycerol 3-phosphate => 1,2-Diacyl-sn-glycerol (ditetradec-7-enoyl, n-C14:1) + Phosphate in the periplasm. Phosphatidate phosphatase (periplasmic, n-C14:1), encoded by A6J57_RS09345.
- H2O + 1,2-ditetradec-7-enoyl-sn-glycerol 3-phosphate => 2-tetradec-7-enoyl-sn-glycerol 3-phosphate + Tetradecenoate (n-C14:1) in the periplasm. Phospholipase A1 (phosphatidate, n-C14:1) (periplasm) (EC 3.1.1.32), encoded by WP_016504455.1.
- H2O + Phosphatidylglycerol (ditetradec-7-enoyl, n-C14:1) => 2-Acyl-sn-glycero-3-phosphoglycerol (n-C14:1) + H+ + Tetradecenoate (n-C14:1) in the periplasm. Phospholipase A1 (phosphatidylglycerol, n-C14:1) (periplasm), encoded by WP_016504455.1.
- 2 Phosphatidylglycerol (dihexadecanoyl, n-C16:0) <=> Cardiolipin (tetrahexadecanoyl, n-C16:0) + Glycerol in the periplasm. Cardiolipin synthase (periplasmic, n-C16:0), encoded by A6J57_RS04030.
- Cardiolipin (tetrahexadecanoyl, n-C16:0) + H2O => H+ + 1,2-dihexadecanoyl-sn-glycerol 3-phosphate + Phosphatidylglycerol (dihexadecanoyl, n-C16:0) in the periplasm. Cardiolipin hydrolase (periplasm, n-C16:0), no gene assigned.
- H2O + 1,2-dihexadecanoyl-sn-glycerol 3-phosphate => 1,2-Diacyl-sn-glycerol (dihexadecanoyl, n-C16:0) + Phosphate in the periplasm. Phosphatidate phosphatase (periplasmic, n-C16:0) (EC 3.1.3.4), encoded by A6J57_RS09345.
- H2O + 1,2-dihexadecanoyl-sn-glycerol 3-phosphate => 2-hexadecanoyl-sn-glycerol 3-phosphate + Hexadecanoate (n-C16:0) in the periplasm. Phospholipase A1 (phosphatidate, n-C16:0) (periplasm) (EC 3.1.1.32), encoded by WP_016504455.1.
- H2O + Phosphatidylglycerol (dihexadecanoyl, n-C16:0) => 2-Acyl-sn-glycero-3-phosphoglycerol (n-C16:0) + H+ + Hexadecanoate (n-C16:0) in the periplasm. Phospholipase A1 (phosphatidylglycerol, n-C16:0) (periplasm), encoded by WP_016504455.1.
- H2O + Phosphatidylglycerophosphate (ditetradecanoyl, n-C14:0) => Phosphatidylglycerol (ditetradecanoyl, n-C14:0) + Phosphate in the periplasm. Phosphatidylglycerol phosphate phosphatase (periplasm, n-C14:0), encoded by WP_014326070.1 or A6J57_RS09345.
- H2O + Phosphatidylglycerol (ditetradecanoyl, n-C14:0) => 2-Acyl-sn-glycero-3-phosphoglycerol (n-C14:0) + H+ + Tetradecanoate (n-C14:0) in the periplasm. Phospholipase A1 (phosphatidylglycerol, n-C14:0) (periplasm), encoded by WP_016504455.1.
- H2O + Phosphatidylglycerophosphate (ditetradec-7-enoyl, n-C14:1) => Phosphatidylglycerol (ditetradec-7-enoyl, n-C14:1) + Phosphate in the periplasm. Phosphatidylglycerol phosphate phosphatase (periplasm, n-C14:1), encoded by WP_014326070.1 or A6J57_RS09345.
- H2O + Phosphatidylglycerophosphate (dihexadecanoyl, n-C16:0) => Phosphatidylglycerol (dihexadecanoyl, n-C16:0) + Phosphate in the periplasm. Phosphatidylglycerol phosphate phosphatase (periplasm, n-C16:0) (EC 3.1.3.27), encoded by WP_014326070.1 or A6J57_RS09345.
- H2O + Phosphatidylglycerophosphate (dihexadec-9-enoyl, n-C16:1) => Phosphatidylglycerol (dihexadec-9-enoyl, n-C16:1) + Phosphate in the periplasm. Phosphatidylglycerol phosphate phosphatase (periplasm, n-C16:1) (EC 3.1.3.27), encoded by WP_014326070.1 or A6J57_RS09345.
- H2O + Phosphatidylglycerol (dihexadec-9-enoyl, n-C16:1) => 2-Acyl-sn-glycero-3-phosphoglycerol (n-C16:1) + H+ + Hexadecenoate (n-C16:1) in the periplasm. Phospholipase A1 (phosphatidylglycerol, n-C16:1) (periplasm), encoded by WP_016504455.1.
- H2O + Phosphatidylglycerophosphate (dioctadecanoyl, n-C18:0) => Phosphatidylglycerol (dioctadecanoyl, n-C18:0) + Phosphate in the periplasm. Phosphatidylglycerol phosphate phosphatase (periplasm, n-C18:0) (EC 3.1.3.27), encoded by WP_014326070.1 or A6J57_RS09345.
- H2O + Phosphatidylglycerol (dioctadecanoyl, n-C18:0) => 2-Acyl-sn-glycero-3-phosphoglycerol (n-C18:0) + H+ + Octadecanoate (n-C18:0) in the periplasm. Phospholipase A1 (phosphatidylglycerol, n-C18:0) (periplasm), encoded by WP_016504455.1.
- H2O + Phosphatidylglycerol (dioctadecanoyl, n-C18:0) => 1-Acyl-sn-glycero-3-phosphoglycerol (n-C18:0) + H+ + Octadecanoate (n-C18:0) in the periplasm. Phospholipase A2 (phosphatidylglycerol, n-C18:0) (periplasm), encoded by WP_016504455.1.
- 1-Acyl-sn-glycero-3-phosphoglycerol (n-C18:0) + H2O => Glycerophosphoglycerol + H+ + Octadecanoate (n-C18:0) in the periplasm. Lysophospholipase L1 (2-acylglycerophosphoglycerol, n-C18:0) (periplasm), no gene assigned.
- H2O + Phosphatidylglycerophosphate (dioctadec-11-enoyl, n-C18:1) => Phosphatidylglycerol (dioctadec-11-enoyl, n-C18:1) + Phosphate in the periplasm. Phosphatidylglycerol phosphate phosphatase (periplasm, n-C18:1) (EC 3.1.3.27), encoded by WP_014326070.1 or A6J57_RS09345.
- H2O + Phosphatidylglycerol (dioctadec-11-enoyl, n-C18:1) => 2-Acyl-sn-glycero-3-phosphoglycerol (n-C18:1) + H+ + Octadecenoate (n-C18:1) in the periplasm. Phospholipase A1 (phosphatidylglycerol, n-C18:1) (periplasm), encoded by WP_016504455.1.
- H2O + 1,2-ditetradecanoyl-sn-glycerol 3-phosphate => 2-tetradecanoyl-sn-glycerol 3-phosphate + Tetradecanoate (n-C14:0) in the periplasm. Phospholipase A1 (phosphatidate, n-C14:0) (periplasm) (EC 3.1.1.32), encoded by WP_016504455.1.
- H2O + 1,2-dihexadec-9-enoyl-sn-glycerol 3-phosphate => 2-hexadec-9-enoyl-sn-glycerol 3-phosphate + Hexadecenoate (n-C16:1) in the periplasm. Phospholipase A1 (phosphatidate, n-C16:1) (periplasm), encoded by WP_016504455.1.
- H2O + 1,2-dioctadecanoyl-sn-glycerol 3-phosphate => 2-octadecanoyl-sn-glycerol 3-phosphate + Octadecanoate (n-C18:0) in the periplasm. Phospholipase A1 (phosphatidate, n-C18:0) (periplasm) (EC 3.1.1.32), encoded by WP_016504455.1.
- H2O + 1,2-dioctadec-11-enoyl-sn-glycerol 3-phosphate => 2-octadec-11-enoyl-sn-glycerol 3-phosphate + Octadecenoate (n-C18:1) in the periplasm. Phospholipase A1 (phosphatidate, n-C18:1) (periplasm), encoded by WP_016504455.1.
- H2O + Phosphatidylethanolamine (didodecanoyl, n-C12:0) => 2-Acyl-sn-glycero-3-phosphoethanolamine (n-C12:0) + Dodecanoate (n-C12:0) + H+ in the periplasm. Phospholipase A1 (phosphatidylethanolamine, n-C12:0) (periplasm), encoded by WP_016504455.1.
- H2O + Phosphatidylethanolamine (ditetradecanoyl, n-C14:0) => 2-Acyl-sn-glycero-3-phosphoethanolamine (n-C14:0) + H+ + Tetradecanoate (n-C14:0) in the periplasm. Phospholipase A1 (phosphatidylethanolamine, n-C14:0) (periplasm), encoded by WP_016504455.1.
- H2O + Phosphatidylethanolamine (ditetradec-7-enoyl, n-C14:1) => 2-Acyl-sn-glycero-3-phosphoethanolamine (n-C14:1) + H+ + Tetradecenoate (n-C14:1) in the periplasm. Phospholipase A1 (phosphatidylethanolamine, n-C14:1) (periplasm), encoded by WP_016504455.1.
- H2O + Phosphatidylethanolamine (dihexadecanoyl, n-C16:0) => 2-Acyl-sn-glycero-3-phosphoethanolamine (n-C16:0) + H+ + Hexadecanoate (n-C16:0) in the periplasm. Phospholipase A1 (phosphatidylethanolamine, n-C16:0) (periplasm) (EC 3.1.1.32), encoded by WP_016504455.1.
- H2O + Phosphatidylethanolamine (dihexadec-9enoyl, n-C16:1) => 2-Acyl-sn-glycero-3-phosphoethanolamine (n-C16:1) + H+ + Hexadecenoate (n-C16:1) in the periplasm. Phospholipase A1 (phosphatidylethanolamine, n-C16:1) (periplasm), encoded by WP_016504455.1.
- H2O + Phosphatidylethanolamine (dioctadecanoyl, n-C18:0) => 2-Acyl-sn-glycero-3-phosphoethanolamine (n-C18:0) + H+ + Octadecanoate (n-C18:0) in the periplasm. Phospholipase A1 (phosphatidylethanolamine, n-C18:0) (periplasm) (EC 3.1.1.32), encoded by WP_016504455.1.
- H2O + Phosphatidylethanolamine (dioctadec-11-enoyl, n-C18:1) => 2-Acyl-sn-glycero-3-phosphoethanolamine (n-C18:1) + H+ + Octadecenoate (n-C18:1) in the periplasm. Phospholipase A1 (phosphatidylethanolamine, n-C18:1) (periplasm), encoded by WP_016504455.1.
- H2O + Phosphatidylethanolamine (dioctadecanoyl, n-C18:0) => 1-Acyl-sn-glycero-3-phosphoethanolamine (n-C18:0) + H+ + Octadecanoate (n-C18:0) in the periplasm. Phospholipase A2 (phosphatidylethanolamine, n-C18:0) (periplasm), encoded by WP_016504455.1.
- 1-Acyl-sn-glycero-3-phosphoethanolamine (n-C18:0) + H2O => Sn-Glycero-3-phosphoethanolamine + H+ + Octadecanoate (n-C18:0) in the periplasm. Lysophospholipase L1 (2-acylglycerophosphoethanolamine, n-C18:0) (periplasm), no gene assigned.